Phytohormone action > signalling peptides > CRP (cysteine-rich-peptide) category > STIG1-peptide activity > STIG1/GRI-precursor polypeptide
Utricularia gibba, MapMan bin assignment (PLAZA 5.0)

Identifier: 11.10.2.2.1
Parent bin: Phytohormone action > signalling peptides > CRP (cysteine-rich-peptide) category > STIG1-peptide activity

Genes assigned to this bin (8):
- unitig_21.g20139
- unitig_37.g12571
- unitig_37.g12690
- unitig_37.g12691
- unitig_37.g12693
- unitig_46.g18431
- unitig_46.g18433
- unitig_62.g23409
